EMBL GEMs Carnobacterium viridans MPL 11: Glycine, serine and threonine metabolism
Organism: Carnobacterium viridans MPL 11
3 reactions and 2 genes.
The model file names no subsystems; reactions are grouped by the subsystem or pathway that their identifiers have in BiGG, VMH, KEGG or MetaCyc, so a group may be only a fragment of its pathway.

1. Betaine-homocysteine S-methyltransferase, EC 2.1.1.5
   Glycine betaine + L-Homocysteine => L-Methionine + N,N-Dimethylglycine  (cytosol)

2. DMGDH
   Flavin adenine dinucleotide oxidized + H2O + N,N-Dimethylglycine <=> Flavin adenine dinucleotide reduced + Formaldehyde + Sarcosine  (cytosol)

3. Glycine-cleavage complex, EC 1.4.4.2
   Glycine + H+ + Lipoylprotein => CO2 + S Aminomethyldihydrolipoylprotein  (cytosol)
   Genes: WP_089975973.1 and WP_089975976.1